Nucleotide Salvage Pathway in Pontibacter actiniarum DSM 19842
Subsystem of EMBL GEMs Pontibacter actiniarum DSM 19842, a genome-scale metabolic model of Pontibacter actiniarum DSM 19842. It holds 90 reactions and 55 genes.
The model file names no subsystems; reactions are grouped by the subsystem or pathway that their identifiers have in BiGG, VMH, KEGG or MetaCyc, so a group may be only a fragment of its pathway.

1. Adenylate kinase (ADK1), EC 2.7.4.3
   AMP + ATP ⇌ 2 ADP  (cytosol)
   Genes: WP_025607874.1

2. Adentylate kinase (GTP) (ADK3), EC 2.7.4.4
   AMP + GTP ⇌ ADP + GDP  (cytosol)
   Genes: WP_025607874.1 or WP_025609033.1

3. AMP nucleosidase (AMPN), EC 3.2.2.4
   AMP + H2O → Adenine + Alpha-D-Ribose 5-phosphate  (cytosol)
   Genes: WP_025604918.1

4. Adenine deaminase (ADD), EC 3.5.4.2
   Adenine + H+ + H2O → Hypoxanthine + Ammonium  (cytosol)
   Genes: WP_025604916.1 or WP_025605732.1 or WP_025607967.1

5. Hypoxanthine dehydrogenase (HXAND), EC 1.17.1.4
   H2O + Hypoxanthine + NAD+ → H+ + NADH + Xanthine  (cytosol)
   Genes: WP_025606973.1 or WP_025606975.1 or WP_025606978.1

6. Purine-nucleoside phosphorylase (Xanthosine) (PUNP7), EC 2.4.2.1
   Phosphate + Xanthosine ⇌ Alpha-D-Ribose 1-phosphate + Xanthine  (cytosol)
   Genes: WP_025604189.1

7. Purine-nucleoside phosphorylase (Adenosine) (PUNP1), EC 2.4.2.1
   Adenosine + Phosphate ⇌ Adenine + Alpha-D-Ribose 1-phosphate  (cytosol)
   Genes: WP_025604189.1

8. Purine-nucleoside phosphorylase (Deoxyadenosine) (PUNP2), EC 2.4.2.1
   Deoxyadenosine + Phosphate ⇌ 2-Deoxy-D-ribose 1-phosphate + Adenine  (cytosol)
   Genes: WP_025604189.1

9. Deoxyuridine phosphorylase (DURIPP), EC 2.4.2.4
   Deoxyuridine + Phosphate ⇌ 2-Deoxy-D-ribose 1-phosphate + Uracil  (cytosol)
   Genes: WP_025603909.1 or WP_025604189.1

10. Purine-nucleoside phosphorylase (Deoxyguanosine) (PUNP4), EC 2.4.2.4
   Deoxyguanosine + Phosphate ⇌ 2-Deoxy-D-ribose 1-phosphate + Guanine  (cytosol)
   Genes: WP_025604189.1

11. Purine-nucleoside phosphorylase (Deoxyinosine) (PUNP6), EC 2.4.2.4
   Deoxyinosine + Phosphate ⇌ 2-Deoxy-D-ribose 1-phosphate + Hypoxanthine  (cytosol)
   Genes: WP_025604189.1

12. Thymidine phosphorylase (TMDPP), EC 2.4.2.4
   Phosphate + Thymidine ⇌ 2-Deoxy-D-ribose 1-phosphate + Thymine  (cytosol)
   Genes: WP_025603909.1

13. Hypoxanthine phosphoribosyltransferase (Hypoxanthine) (HXPRT), EC 2.4.2.8
   Hypoxanthine + 5-Phospho-alpha-D-ribose 1-diphosphate → IMP + Diphosphate  (cytosol)
   Genes: WP_025607876.1

14. 5'-nucleotidase (IMP) (NTD11), EC 3.1.3.5
   H2O + IMP → Inosine + Phosphate  (cytosol)
   Genes: WP_025609340.1

15. Purine-nucleoside phosphorylase (Inosine) (PUNP5), EC 2.4.2.15
   Inosine + Phosphate ⇌ Hypoxanthine + Alpha-D-Ribose 1-phosphate  (cytosol)
   Genes: WP_025604189.1

16. Purine-nucleoside phosphorylase (Guanosine) (PUNP3), EC 2.4.2.15
   Guanosine + Phosphate ⇌ Guanine + Alpha-D-Ribose 1-phosphate  (cytosol)
   Genes: WP_025604189.1

17. Guanine deaminase (GUAD), EC 3.5.4.3
   Guanine + H+ + H2O → Ammonium + Xanthine  (cytosol)
   Genes: WP_036775864.1

18. Xanthine dehydrogenase (XAND), EC 1.17.1.4
   H2O + NAD+ + Xanthine → H+ + NADH + Urate  (cytosol)
   Genes: WP_025606973.1 or WP_025606975.1 or WP_025606978.1

19. Guanine phosphoribosyltransferase (GUAPRT), EC 2.4.2.8
   Guanine + 5-Phospho-alpha-D-ribose 1-diphosphate → GMP + Diphosphate  (cytosol)
   Genes: WP_025607876.1

20. Guanylate kinase (GMP:ATP) (GK1), EC 2.7.4.8
   ATP + GMP ⇌ ADP + GDP  (cytosol)
   Genes: WP_025609033.1

21. 5'-nucleotidase (GMP) (NTD9), EC 3.1.3.5
   GMP + H2O → Guanosine + Phosphate  (cytosol)
   Genes: WP_025609340.1 or WP_025609341.1

22. Pyrimidine-nucleoside phosphorylase (uracil) (PYNP2r), EC 2.4.2.3
   Phosphate + Uridine ⇌ Alpha-D-Ribose 1-phosphate + Uracil  (cytosol)
   Genes: WP_025609536.1

23. Uracil phosphoribosyltransferase (UPPRT), EC 2.4.2.9
   5-Phospho-alpha-D-ribose 1-diphosphate + Uracil → Diphosphate + UMP  (cytosol)
   Genes: WP_025609167.1 or WP_025609286.1 or WP_051364479.1

24. 5'-nucleotidase (UMP) (NTD2), EC 3.1.3.5
   H2O + UMP → Phosphate + Uridine  (cytosol)
   Genes: WP_025608064.1 or WP_025609340.1 or WP_025609341.1

25. Uridine kinase  ATPUridine (URIK1), EC 2.7.1.48
   ATP + Uridine → ADP + H+ + UMP  (cytosol)
   Genes: WP_025609165.1

26. UMP kinase (UMPK), EC 2.7.4.4
   ATP + UMP ⇌ ADP + UDP  (cytosol)
   Genes: WP_025607965.1 or WP_025609036.1

27. Uridine kinase (GTP:Uridine) (URIK2), EC 2.7.1.48
   GTP + Uridine → GDP + H+ + UMP  (cytosol)
   Genes: WP_025609165.1

28. Ap4A synthetase (AP4AS), EC 2.7.7
   2 ATP + H+ → P1,P4-Bis(5'-adenosyl) tetraphosphate + Diphosphate  (cytosol)
   Genes: WP_025607824.1

29. Ap4A hydrolase (AP4AH), EC 3.6.1.41
   P1,P4-Bis(5'-adenosyl) tetraphosphate + H2O → 2 ADP + 2 H+  (cytosol)
   Genes: WP_025605585.1 or WP_025608613.1

30. ATP amine hydrolysis (spontaneous) (ATPHs), EC 3.5.4.18
   ATP + H+ + H2O → ITP + Ammonium  (cytosol)
   Genes: none (spontaneous)

31. Adentylate kinase (ITP) (ADK4)
   AMP + ITP ⇌ ADP + IDP  (cytosol)
   Genes: WP_025607874.1

32. Nucleoside-triphosphatase (ITP) (NTP10), EC 3.6.1.5
   H2O + ITP → H+ + IDP + Phosphate  (cytosol)
   Genes: WP_025606424.1 or WP_025609417.1

33. Nucleoside triphosphate pyrophosphorylase (itp) (NTPP9), EC 3.6.1.8
   H2O + ITP → H+ + IMP + Diphosphate  (cytosol)
   Genes: WP_025608243.1 or WP_025609166.1

34. Cytosine deaminase (CSND), EC 3.5.4.1
   Cytosine + H+ + H2O → Ammonium + Uracil  (cytosol)
   Genes: WP_025606576.1 or WP_051364476.1

35. Cytidylate kinase (CMP) (CYTK1), EC 2.7.4.25
   ATP + CMP ⇌ ADP + CDP  (cytosol)
   Genes: WP_025607965.1

36. Nucleoside-diphosphate kinase (ATP:CDP) (NDPK3), EC 2.7.4.6
   ATP + CDP ⇌ ADP + CTP  (cytosol)
   Genes: WP_025608952.1

37. Nucleoside-triphosphatase (CTP) (NTP5), EC 3.6.1.5
   CTP + H2O → CDP + H+ + Phosphate  (cytosol)
   Genes: WP_025609417.1

38. Ribonucleoside-diphosphate reductase (CDP) (RNDR3), EC 1.17.4.1
   CDP + Reduced thioredoxin → DCDP + H2O + Oxidized thioredoxin  (cytosol)
   Genes: WP_025605752.1 or WP_025609263.1

39. Cytidylate kinase (dCMP) (CYTK2), EC 2.7.4.25
   ATP + DCMP ⇌ ADP + DCDP  (cytosol)
   Genes: WP_025607965.1

40. Nucleoside-diphosphate kinase (ATP:dCDP) (NDPK7), EC 2.7.4.6
   ATP + DCDP ⇌ ADP + DCTP  (cytosol)
   Genes: WP_025608952.1

41. DCTP deaminase (DCTPD), EC 3.5.4.13
   DCTP + H+ + H2O → DUTP + Ammonium  (cytosol)
   Genes: WP_025606169.1

42. DUTP diphosphatase (DUTPDP), EC 3.6.1.23
   DUTP + H2O → DUMP + H+ + Diphosphate  (cytosol)
   Genes: WP_025608243.1 or WP_036776264.1

43. 5'-nucleotidase (dUMP) (NTD1), EC 3.1.3.89
   DUMP + H2O → Deoxyuridine + Phosphate  (cytosol)
   Genes: WP_025608064.1 or WP_025609341.1

44. Deoxyuridine kinase (ATP:Deoxyuridine) (DURIK1), EC 2.7.1.21
   ATP + Deoxyuridine → ADP + DUMP + H+  (cytosol)
   Genes: WP_025608946.1

45. Thymidylate synthase (TMDS), EC 2.1.1.45
   DUMP + 5,10-Methylenetetrahydrofolate → 7,8-Dihydrofolate + DTMP  (cytosol)
   Genes: WP_025605294.1 or WP_025606518.1

46. DTMP kinase (DTMPK), EC 2.7.4.9
   ATP + DTMP ⇌ ADP + DTDP  (cytosol)

47. Nucleoside-diphosphate kinase (ATP:dTDP) (NDPK4), EC 2.7.4.6
   ATP + DTDP ⇌ ADP + DTTP  (cytosol)
   Genes: WP_025608952.1

48. Nucleoside triphosphate pyrophosphorylase (dttp) (NTPP7), EC 3.6.1.19
   DTTP + H2O → DTMP + H+ + Diphosphate  (cytosol)
   Genes: WP_025608243.1

49. 5'-nucleotidase (dTMP) (NTD5), EC 3.1.3.89
   DTMP + H2O → Phosphate + Thymidine  (cytosol)
   Genes: WP_025608064.1 or WP_025609341.1

50. Thymidine kinase (ATP:thymidine) (TMDK1), EC 2.7.1.21
   ATP + Thymidine → ADP + DTMP + H+  (cytosol)
   Genes: WP_025608946.1

51. Uridylate kinase (dUMP) (URIDK2r), EC 2.7.4.9
   ATP + DUMP ⇌ ADP + DUDP  (cytosol)
   Genes: WP_025607965.1

52. Nucleoside-diphosphate kinase (ATP:dUDP) (NDPK6), EC 2.7.4.6
   ATP + DUDP ⇌ ADP + DUTP  (cytosol)
   Genes: WP_025608952.1

53. Nucleoside triphosphate pyrophosphorylase (dctp) (NTPP3), EC 3.6.1.65
   DCTP + H2O → DCMP + H+ + Diphosphate  (cytosol)
   Genes: WP_025605628.1 or WP_025608243.1 or WP_025609440.1

54. 5'-nucleotidase (dCMP) (NTD3), EC 3.1.3.89
   DCMP + H2O → Deoxycytidine + Phosphate  (cytosol)
   Genes: WP_025609341.1

55. Deoxycytidine deaminase (DCYTD), EC 3.5.4.5
   Deoxycytidine + H+ + H2O → Deoxyuridine + Ammonium  (cytosol)
   Genes: WP_025609510.1

56. Nucleoside triphosphate pyrophosphorylase (ctp) (NTPP4), EC 3.6.1.8
   CTP + H2O → CMP + H+ + Diphosphate  (cytosol)
   Genes: WP_025605628.1 or WP_025608243.1 or WP_025609440.1

57. Diguanylate cyclase (DGUNC)
   2 GTP → 2 Diphosphate + Cyclic diguanosine monophosphate  (cytosol)
   Genes: WP_025604935.1 or WP_025606506.1 or WP_025606861.1 or WP_025608004.1 or WP_025609124.1

58. GTP amine hydrolysis (spontaneous) (GTPHs)
   GTP + H+ + H2O → Ammonium + XTP  (cytosol)
   Genes: none (spontaneous)

59. Nucleoside triphosphate pyrophosphorylase (xtp) (NTPP11), EC 3.6.1.66
   H2O + XTP → H+ + Diphosphate + Xanthosine 5'-phosphate  (cytosol)
   Genes: WP_025609166.1

60. 5'-nucleotidase (XMP) (NTD10), EC 3.1.3.5
   H2O + Xanthosine 5'-phosphate → Phosphate + Xanthosine  (cytosol)
   Genes: WP_025609340.1 or WP_025609341.1

61. Linear diguanylate phosphodiesterase (LDGUNPD)
   H2O + 5-Phosphoguanylyl(3->5)guanosine → 2 GMP + H+  (cytosol)

62. Nucleoside-diphosphate kinase (ATP:GDP) (NDPK1), EC 2.7.4.6
   ATP + GDP ⇌ ADP + GTP  (cytosol)
   Genes: WP_025608952.1

63. Nucleoside-diphosphate kinase (ATP:UDP) (NDPK2), EC 2.7.4.6
   ATP + UDP ⇌ ADP + UTP  (cytosol)
   Genes: WP_025608952.1

64. Nucleoside triphosphate pyrophosphorylase (utp) (NTPP8), EC 3.6.1.8
   H2O + UTP → H+ + Diphosphate + UMP  (cytosol)
   Genes: WP_025608243.1

65. Nicotinate-nucleotide adenylyltransferase (NNATr), EC 2.7.7.18
   ATP + H+ + Nicotinate D-ribonucleotide ⇌ Deamino-NAD+ + Diphosphate  (cytosol)
   Genes: WP_025609034.1

66. 5'-nucleotidase (CMP) (NTD4), EC 3.1.3.91
   CMP + H2O → Cytidine + Phosphate  (cytosol)
   Genes: WP_025607518.1 or WP_025609340.1 or WP_025609341.1

67. Cytidine deaminase (CYTD), EC 3.5.4.5
   Cytidine + H+ + H2O → Ammonium + Uridine  (cytosol)
   Genes: WP_025609510.1

68. ATP:cytidine 5'-phosphotransferase (CYTDK1), EC 2.7.1.48
   ATP + Cytidine → ADP + CMP + H+  (cytosol)
   Genes: WP_025609165.1

69. Cytidine kinase (GTP) (CYTDK2), EC 2.7.1.48
   Cytidine + GTP → CMP + GDP + H+  (cytosol)
   Genes: WP_025609165.1

70. 5'-nucleotidase (AMP) (NTD7), EC 3.1.3.5
   AMP + H2O → Adenosine + Phosphate  (cytosol)
   Genes: WP_025607518.1 or WP_025609340.1 or WP_025609341.1

71. Adenosine kinase (ADNK1), EC 2.7.1.74
   Adenosine + ATP → ADP + AMP + H+  (cytosol)
   Genes: WP_025607732.1 or WP_025607874.1 or WP_025608160.1

72. Nucleoside-triphosphatase (GTP) (NTP3), EC 3.6.5.6
   GTP + H2O → GDP + H+ + Phosphate  (cytosol)
   Genes: WP_025609417.1

73. Nucleoside triphosphate pyrophosphorylase (gtp) (NTPP2), EC 3.6.1.8
   GTP + H2O → GMP + H+ + Diphosphate  (cytosol)
   Genes: WP_025605624.1 or WP_025608243.1

74. Nucleoside triphosphate pyrophosphorylase (atp) (NTPP6), EC 3.6.1.8
   ATP + H2O → AMP + H+ + Diphosphate  (cytosol)
   Genes: WP_025608243.1

75. Ribonucleoside-diphosphate reductase (ADP) (RNDR1), EC 1.17.4.1
   ADP + Reduced thioredoxin → DADP + H2O + Oxidized thioredoxin  (cytosol)
   Genes: WP_025605752.1 or WP_025609263.1

76. Deoxyadenylate kinase (DADK), EC 2.7.4.3
   ATP + DAMP ⇌ ADP + DADP  (cytosol)
   Genes: WP_025607874.1 or WP_084196207.1

77. Nucleoside-diphosphate kinase (ATP:dADP) (NDPK8), EC 2.7.4.6
   ATP + DADP ⇌ ADP + DATP  (cytosol)
   Genes: WP_025608952.1

78. DATP amine hydrolysis (spontaneous) (DATPHs)
   DATP + H+ + H2O → DITP + Ammonium  (cytosol)
   Genes: none (spontaneous)

79. Nucleoside triphosphate pyrophosphorylase (ditp) (NTPP10), EC 3.6.1.66
   DITP + H2O → DIMP + H+ + Diphosphate  (cytosol)
   Genes: WP_025608243.1 or WP_025609166.1

80. 5'-nucleotidase (dIMP) (NTD12)
   DIMP + H2O → Deoxyinosine + Phosphate  (cytosol)

81. Nucleoside triphosphate pyrophosphorylase (datp) (NTPP5), EC 3.6.1.19
   DATP + H2O → DAMP + H+ + Diphosphate  (cytosol)
   Genes: WP_025608243.1

82. 5'-nucleotidase (dAMP) (NTD6), EC 3.1.3.89
   DAMP + H2O → Deoxyadenosine + Phosphate  (cytosol)
   Genes: WP_025609341.1

83. Ribonucleoside-diphosphate reductase (GDP) (RNDR2), EC 1.17.4.1
   GDP + Reduced thioredoxin → DGDP + H2O + Oxidized thioredoxin  (cytosol)
   Genes: WP_025605752.1 or WP_025609263.1

84. Deoxyguanylate kinase (dGMP:ATP) (DGK1), EC 2.7.4.8
   ATP + DGMP ⇌ ADP + DGDP  (cytosol)
   Genes: WP_025609033.1

85. Nucleoside-diphosphate kinase (ATP:dGDP) (NDPK5), EC 2.7.4.6
   ATP + DGDP ⇌ ADP + DGTP  (cytosol)
   Genes: WP_025608952.1

86. Nucleoside triphosphate pyrophosphorylase (dgtp) (NTPP1), EC 3.6.1.19
   DGTP + H2O → DGMP + H+ + Diphosphate  (cytosol)
   Genes: WP_025605624.1 or WP_025608243.1

87. 5'-nucleotidase (dGMP) (NTD8), EC 3.1.3.89
   DGMP + H2O → Deoxyguanosine + Phosphate  (cytosol)
   Genes: WP_025609341.1

88. Nucleoside triphosphate tripolyhydrolase (NTPTP1), EC 3.1.5.1
   DGTP + H2O → Deoxyguanosine + Inorganic triphosphate  (cytosol)
   Genes: WP_025608541.1

89. Ribonucleoside-diphosphate reductase (UDP) (RNDR4), EC 1.17.4.1
   Reduced thioredoxin + UDP → DUDP + H2O + Oxidized thioredoxin  (cytosol)
   Genes: WP_025605752.1 or WP_025609263.1

90. Ribonucleoside-triphosphate reductase (GTP) (flavodoxin) (RNTR2c)
   GTP + Flavodoxin (reduced) - obsolete → DGTP + H2O + Flavodoxin (oxidized) - obsolete  (cytosol)